MapMan bin: Photosynthesis > calvin cycle > ribulose-1,5-bisphosphat carboxylase/oxygenase (RuBisCo) activity > RuBisCo assembly > CPN60 chaperonin heterodimer > subunit alpha
Species: Sorghum bicolor
Database: MapMan bin assignment (PLAZA 5.0)
Identifier: 1.2.1.2.1.1
Parent bin: Photosynthesis > calvin cycle > ribulose-1,5-bisphosphat carboxylase/oxygenase (RuBisCo) activity > RuBisCo assembly > CPN60 chaperonin heterodimer

Genes assigned to this bin (3):
- LOC8061304 (ruBisCO large subunit-binding protein subunit alpha, chloroplastic)
- LOC8059238 (ruBisCO large subunit-binding protein subunit alpha)
- LOC8059775 (ruBisCO large subunit-binding protein subunit alpha)
